Glycogen biosynthesis in Hanseniaspora valbyensis NRRL Y-1626

Class: Glycan biosynthesis. Proteins placed by automatic annotation (unreviewed entries).

Member: glycogen(starch) synthase (EC 2.4.1.11). Genes: HANVADRAFT_50946 (A0A1B7TJT8)
  [(1->4)-alpha-D-glucosyl](n) + UDP-alpha-D-glucose = [(1->4)-alpha-D-glucosyl](n+1) + UDP + H(+) [RHEA:18549]
Other members. Genes: HANVADRAFT_20295 (A0A1B7TJT2)
